A KEGG organism pathway
Organism: Shewanella aegiceratis (Prokaryotes > Bacteria > other Gammaproteobacteria > Shewanella)
Genes are placed on KEGG's reference pathway by orthology. The organism may not use every step.

[Reactions]
  5-Fluoromuconolactone => 2-Maleylacetate. 5-Fluoromuconolactone + H2O <=> 2-Maleylacetate + Hydrofluoric acid (R08120, EC 3.1.1.45). Catalysed by carboxymethylenebutenolidase: K0H80_04005.
  4-Fluoromuconolactone => 2-Maleylacetate. 4-Fluoromuconolactone + H2O <=> 2-Maleylacetate + Hydrofluoric acid (R08121, EC 3.1.1.45). Catalysed by carboxymethylenebutenolidase: K0H80_04005.

This pathway is Fluorobenzoate degradation - Shewanella aegiceratis.
KEGG pathway saeg00364
Class: Metabolism > Xenobiotics biodegradation and metabolism
